Purine nucleoside salvage in Paenibacillus agri

Class: Purine metabolism. Proteins placed by automatic annotation (unreviewed entries).

Member: purine-nucleoside phosphorylase (EC 2.4.2.1). Genes: HPT30_18315 (A0A850ELU1), HPT30_23845 (A0A850ER33)
  a purine 2'-deoxy-D-ribonucleoside + phosphate = a purine nucleobase + 2-deoxy-alpha-D-ribose 1-phosphate [RHEA:36431]
